Organism: Botryosphaeria dothidea. Proteins placed by automatic annotation (unreviewed entries).

Member: purine-nucleoside phosphorylase (EC 2.4.2.1). Genes: GTA08_BOTSDO09234 (A0A8H4IMY0)
  a purine D-ribonucleoside + phosphate = a purine nucleobase + alpha-D-ribose 1-phosphate [RHEA:19805]

Pathway: purine nucleoside salvage (purine metabolism) in Botryosphaeria dothidea.
